One subsystem of AGORA2 Enterococcus cecorum DSM 20682, a genome-scale metabolic model of Enterococcus cecorum DSM 20682, version 2.01: 7 reactions and 10 genes.

- D-Glutamate <-> L-glutamate in the cytosol. glutamate racemase (EC 5.1.1.3), encoded by 1121864.4.2059.peg.
- ATP + L-glutamate + Ammonium -> ADP + L-glutamine + H+ + phosphate in the cytosol. Glutamine Synthetase (EC 6.3.1.2), encoded by 1121864.4.1568_18.peg.
- 2 L-glutamate + NADP+ <-> 2-Oxoglutarate + L-glutamine + H+ + NADPH in the cytosol. L-Glutamate:NADP+ oxidoreductase (transaminating) (EC 1.4.1.13), encoded by g.29600.CDS.1408 and g.29600.CDS.1975.
- L-glutamate + H2O + NADP+ <-> 2-Oxoglutarate + H+ + NADPH + Ammonium in the cytosol. glutamate dehydrogenase (NADP) (EC 1.4.1.4), encoded by 1121864.4.1138_8.peg.
- 2-Oxoglutarate + L-glutamine + H+ + NADH -> 2 L-glutamate + NAD+ in the cytosol. glutamate synthase (NADH2) (EC 1.4.1.13), encoded by 1121864.4.1019_1.peg or 1121864.4.1020_2.peg.
- L-glutamate + H+ -> 4-Aminobutanoate + CO2 in the cytosol. Glutamate Decarboxylase (EC 4.1.1.15), encoded by g.29600.CDS.1619.
- 2-Oxoglutarate + L-glutamine + H+ + NADPH -> 2 L-glutamate + NADP+ in the cytosol. glutamate synthase (NADPH) (EC 1.4.1.13), encoded by 1121864.3.peg.131 or 1121864.3.peg.132.

Genes: 1121864.4.1568_18.peg, g.29600.CDS.1619, 1121864.4.1138_8.peg, g.29600.CDS.1408, g.29600.CDS.1975, 1121864.4.2059.peg, 1121864.4.1019_1.peg, 1121864.4.1020_2.peg, 1121864.3.peg.131, 1121864.3.peg.132

Subsystem: Glutamate metabolism